One subsystem of EMBL GEMs Orrella dioscoreae, a genome-scale metabolic model of Orrella dioscoreae: 5 reactions and 3 genes.
The model file names no subsystems; reactions are grouped by the subsystem or pathway that their identifiers have in BiGG, VMH, KEGG or MetaCyc, so a group may be only a fragment of its pathway.

- 3-Dehydroshikimate => H2O + 3,4-Dihydroxybenzoate in the cytosol. Dehydroshikimate dehydratase (EC 4.2.1.118), no gene assigned.
- O2 + 3,4-Dihydroxybenzoate => 2 H+ + Cis,cis-Butadiene-1,2,4-tricarboxylate in the cytosol. Protocatechuate 3 4 dioxygenase (EC 1.13.11.3), no gene assigned.
- H+ + Cis,cis-Butadiene-1,2,4-tricarboxylate => 4-Carboxymuconolactone in the cytosol. MUCCY kt (EC 5.5.1.2), encoded by WP_067749934.1.
- H+ + 4-Carboxymuconolactone => CO2 + 5-Oxo-4,5-dihydrofuran-2-acetate in the cytosol. 4CMLCL kt (EC 4.1.1.44), encoded by WP_067753293.1.
- H2O + 5-Oxo-4,5-dihydrofuran-2-acetate => H+ + 3-Oxoadipate in the cytosol. 3-oxoadipate enol-lactone hydrolase (EC 3.1.1.24), encoded by WP_067749362.1.

Subsystem: Aromatic Compounds Degradation, B Ketoadipate pathway